Organism: Pasteurella felis. Proteins placed by automatic annotation (unreviewed entries).

Sub-pathway: CoA from (R)-pantothenate
Step 1 of 5: pantothenate kinase (EC 2.7.1.33). Genes: coaA (B0188_02880, A0A1T0B7S2)
  (R)-pantothenate + ATP = (R)-4'-phosphopantothenate + ADP + H(+) [RHEA:16373]
Step 3 of 5: phosphopantothenoylcysteine decarboxylase (EC 4.1.1.36); phosphopantothenate--cysteine ligase (CTP) (EC 6.3.2.5). Genes: coaBC (B0188_04050, A0A1T0B580)
  N-[(R)-4-phosphopantothenoyl]-L-cysteine + H(+) = (R)-4'-phosphopantetheine + CO2 [RHEA:16793]
  (R)-4'-phosphopantothenate + L-cysteine + CTP = N-[(R)-4-phosphopantothenoyl]-L-cysteine + CMP + diphosphate + H(+) [RHEA:19397]
Step 4 of 5: pantetheine-phosphate adenylyltransferase (EC 2.7.7.3). Genes: coaD (B0188_05205, A0A1T0B2H6)
  (R)-4'-phosphopantetheine + ATP + H(+) = 3'-dephospho-CoA + diphosphate [RHEA:19801]
Step 5 of 5: dephospho-CoA kinase (EC 2.7.1.24). Genes: coaE (B0188_03860, A0A1T0B5Y6)
  3'-dephospho-CoA + ATP = ADP + CoA + H(+) [RHEA:18245]

Pathway: coenzyme A biosynthesis (cofactor biosynthesis) in Pasteurella felis.
